One subsystem of EMBL GEMs Chitinophaga pinensis DSM 2588, a genome-scale metabolic model of Chitinophaga pinensis DSM 2588: 4 reactions and 2 genes.
The model file names no subsystems; reactions are grouped by the subsystem or pathway that their identifiers have in BiGG, VMH, KEGG or MetaCyc, so a group may be only a fragment of its pathway.

1. Fatty acid biosynthesis (n-C20:0)
   3 H+ + Malonyl-[acyl-carrier protein] + 2 NADPH + Octadecanoyl-ACP (n-C18:0ACP) → Acyl carrier protein + CO2 + H2O + 2 NADP+ + Eicosanoyl-ACP (n-C20:0)  (cytosol)

2. B-ketoacyl synthetase (octadecanoate), EC 2.3.1.41
   Acetyl-CoA + 23 H+ + 8 Malonyl-CoA + 16 NADPH → 8 CO2 + 9 CoA + 7 H2O + 16 NADP+ + Octadecanoate (n-C18:0)  (cytosol)
   Genes: WP_012788037.1 and WP_012794414.1

3. B-ketoacyl synthetase (n-C18:1)
   Acetyl-CoA + 22 H+ + 8 Malonyl-CoA + 15 NADPH → 8 CO2 + 9 CoA + 7 H2O + 15 NADP+ + Octadecenoate (n-C18:1)  (cytosol)
   Genes: WP_012788037.1 and WP_012794414.1

4. B-ketoacyl synthetase (n-C16:1)
   Acetyl-CoA + 19 H+ + 7 Malonyl-CoA + 13 NADPH → 7 CO2 + 8 CoA + 6 H2O + Hexadecenoate (n-C16:1) + 13 NADP+  (cytosol)
   Genes: WP_012788037.1 and WP_012794414.1

Genes: WP_012788037.1, WP_012794414.1

Subsystem: Fatty acid synthesis